AGORA2 Actinomyces bowdenii OH5050: Pyrimidine synthesis
Organism: Actinomyces bowdenii OH5050
10 reactions and 12 genes.

reaction | equation | compartment | EC | gene rule | PMID
Carbamoyl-Phosphate Synthase (Glutamine-Hydrolysing) | 2 ATP + L-glutamine + H2O + Bicarbonate => 2 ADP + Carbamoyl phosphate + L-glutamate + 2 H+ + phosphate | cytosol | 6.3.5.5 | Actinomyces_bowdenii_OH5050__.RAST.CDS.1425 and Actinomyces_bowdenii_OH5050__.RAST.CDS.1424 | -
aspartate carbamoyltransferase | L-aspartate + Carbamoyl phosphate => N-Carbamoyl-L-aspartate + H+ + phosphate | cytosol | 2.1.3.2 | Actinomyces_bowdenii_OH5050__.RAST.CDS.1422 or Actinomyces_bowdenii_OH5050__.RAST.CDS.1362 | -
Dihydroorotase | (S)-dihydroorotate + H2O <=> N-Carbamoyl-L-aspartate + H+ | cytosol | 3.5.2.3 | Actinomyces_bowdenii_OH5050__.RAST.CDS.1423 | -
CTP Synthase (Glutamine) | ATP + L-glutamine + H2O + UTP => ADP + CTP + L-glutamate + 2 H+ + phosphate | cytosol | 6.3.4.2 | - | -
dihydoorotic acid dehydrogenase (quinone8) | (S)-dihydroorotate + Ubiquinone-8 => Orotate + Ubiquinol-8 | cytosol | 1.3.5.2 | Actinomyces_bowdenii_OH5050__.RAST.CDS.2591 | -
Orotidine-5-phosphate pyrophosphate phosphoribosyltransferase | Orotate + 5-Phospho-alpha-D-ribose 1-diphosphate => Orotidine 5-phosphate + Diphosphate | cytosol | 2.4.2.10 | Actinomyces_bowdenii_OH5050__.RAST.CDS.473 | -
Orotidine-5-Phosphate Decarboxylase | H+ + Orotidine 5-phosphate => CO2 + UMP | cytosol | 4.1.1.23 | Actinomyces_bowdenii_OH5050__.RAST.CDS.1426 | -
dihydroorotic acid (menaquinone-8) | (S)-dihydroorotate + Menaquinone 8 => Menaquinol 8 + Orotate | cytosol | 1.3.5.2 | Actinomyces_bowdenii_OH5050__.RAST.CDS.2591 | -
Uridine Kinase (ATP:Uridine) | ATP + Uridine => ADP + H+ + UMP | cytosol | 2.7.1.213, 2.7.1.48 | - | -
yUMP synthetase | alpha-D-Ribose 5-phosphate + uracil <=> H2O + Pseudouridine 5-phosphate | cytosol | 4.2.1.70 | (Actinomyces_bowdenii_OH5050__.RAST.CDS.191 and Actinomyces_bowdenii_OH5050__.RAST.CDS.1902) or (unknown gene and Actinomyces_bowdenii_OH5050__.RAST.CDS.1561 and Actinomyces_bowdenii_OH5050__.RAST.CDS.2418 and unknown genes | -

Genes: Actinomyces_bowdenii_OH5050__.RAST.CDS.1422, Actinomyces_bowdenii_OH5050__.RAST.CDS.1362, Actinomyces_bowdenii_OH5050__.RAST.CDS.1425, Actinomyces_bowdenii_OH5050__.RAST.CDS.1424, Actinomyces_bowdenii_OH5050__.RAST.CDS.2591, Actinomyces_bowdenii_OH5050__.RAST.CDS.1423, Actinomyces_bowdenii_OH5050__.RAST.CDS.1426, Actinomyces_bowdenii_OH5050__.RAST.CDS.473, Actinomyces_bowdenii_OH5050__.RAST.CDS.191, Actinomyces_bowdenii_OH5050__.RAST.CDS.1902, Actinomyces_bowdenii_OH5050__.RAST.CDS.1561, Actinomyces_bowdenii_OH5050__.RAST.CDS.2418